Organism: Candidatus Fonsibacter ubiquis LSUCC0530, genome GCF_002688585.1 (Alphaproteobacteria); 9 of 11 orthologous groups of one pathway present.

- IlvB, Acetolactate synthase large subunit (COG0028; EC 2.2.1.6): CR143_RS01365 (WP_099340059.1, 587 aa)
  2 pyruvate + H(+) = (2S)-2-acetolactate + CO2
- IlvH, Acetolactate synthase small subunit (COG0440; EC 2.2.1.6): CR143_RS01370 (WP_099340060.1, 188 aa)
  2 pyruvate + H(+) = (2S)-2-acetolactate + CO2
- IlvC, Ketol-acid reductoisomerase (COG0059; EC 1.1.1.86): CR143_RS01375 (WP_099340061.1, 339 aa)
  (1) (2R)-2,3-dihydroxy-3-methylbutanoate + NADP(+) = (2S)-2-acetolactate + NADPH + H(+). (2) (2R,3R)-2,3-dihydroxy-3-methylpentanoate + NADP(+) = (S)-2-ethyl-2-hydroxy-3-oxobutanoate + NADPH + H(+)
- IlvD, Dihydroxyacid dehydratase (COG0129; EC 4.2.1.9): CR143_RS03015 (WP_099340362.1, 571 aa)
  (2R)-2,3-dihydroxy-3-methylbutanoate = 3-methyl-2-oxobutanoate + H2O
- LeuA, Isopropylmalate synthase (COG0119; EC 2.3.3.13): CR143_RS01380 (WP_099340062.1, 519 aa), CR143_RS02005 (WP_099340181.1, 534 aa)
  3-methyl-2-oxobutanoate + acetyl-CoA + H2O = (2S)-2-isopropylmalate + CoA + H(+)
- LeuC, 3-isopropylmalate dehydratase large subunit (COG0065; EC 4.2.1.33): CR143_RS05645 (WP_099340850.1, 466 aa)
  (2R,3S)-3-isopropylmalate = (2S)-2-isopropylmalate
- LeuD, 3-isopropylmalate dehydratase small subunit (COG0066; EC 4.2.1.33): CR143_RS05640 (WP_099340849.1, 200 aa)
  (2R,3S)-3-isopropylmalate = (2S)-2-isopropylmalate
- IlvE, Branched-chain amino acid aminotransferase (COG0115; EC 2.6.1.42): CR143_RS00255 (WP_099339856.1, 283 aa), CR143_RS04400 (WP_099340622.1, 293 aa)
  L-leucine + 2-oxoglutarate = 4-methyl-2-oxopentanoate + L-glutamate
- AspB, Alanine aminotransferase (COG0436; EC 2.6.1.2): CR143_RS04370 (WP_099340616.1, 406 aa), CR143_RS05745 (WP_099340870.1, 388 aa)
  L-alanine + 2-oxoglutarate = pyruvate + L-glutamate
Not found in this genome: IlvA (COG1171), TyrB (COG1448)

Pathway or system: Isoleucine, leucine, valine biosynthesis.
